Transport, Outer Membrane in Nitrospira sp.
Subsystem of Nitrospira sp. isolate NOB03 (Dengtongchu/Genome-metabolic-model), a genome-scale metabolic model of Nitrospira sp.. It holds 81 reactions and 19 genes.
The model file names no subsystems; reactions are grouped by the subsystem or pathway that their identifiers have in BiGG, VMH, KEGG or MetaCyc, so a group may be only a fragment of its pathway.

reaction | equation | compartment | EC | gene rule | PMID
2OBUTtex: 2-oxobutanoate transport via diffusion (extracellular to periplasm) | 2-Oxobutanoate [extracellular space] <-> 2-Oxobutanoate [periplasm] | several | - | MEX5218311_1 or MEX5218620_1 | -
3MBtex: 3-methylbutanoic acid transport via diffusion (extracellular to periplasm) | 3-Methylbutanoic acid [extracellular space] <-> 3-Methylbutanoic acid [periplasm] | several | - | MEX5218311_1 or MEX5218620_1 | -
4HBALDtex: 4-hydroxybenzaldehyde transport via diffusion (extracellular to periplasm) | 4-Hydroxybenzaldehyde [extracellular space] <-> 4-Hydroxybenzaldehyde [periplasm] | several | - | MEX5218311_1 or MEX5218620_1 | -
4HBZtex: 4-Hydroxybenzoate transport (extracellular) | 4-Hydroxybenzoate [extracellular space] <-> 4-Hydroxybenzoate [periplasm] | several | - | MEX5218311_1 or MEX5218620_1 | -
ASO4tex: Arsenate transporter (extracellular to periplasm) | Arsenate [extracellular space] <-> Arsenate [periplasm] | several | - | MEX5218311_1 or MEX5218620_1 | -
BTOHtex: Butanol transport via diffusion (extracellular to periplasm) | Butanol [extracellular space] <-> Butanol [periplasm] | several | - | MEX5218311_1 or MEX5218620_1 | -
BZALCtex: Benzyl alcohol transport via diffusion (extraorganism to periplasm) | Benzyl alcohol [periplasm] <-> Benzyl alcohol [extracellular space] | several | - | MEX5218311_1 or MEX5218620_1 | -
BZALtex: Benzaldehyde transport via diffusion (Extra-organism to periplasm) | Benzaldehyde [periplasm] <-> Benzaldehyde [extracellular space] | several | - | MEX5218311_1 or MEX5218620_1 | -
BZtex: Benzoate transport via diffusion (extracellular to periplasm) | Benzoate [extracellular space] <-> Benzoate [periplasm] | several | - | MEX5218311_1 or MEX5218620_1 | -
CMtpp: Chloramphenicol transport via TolC system | Chloramphenicol [periplasm] + H+ [periplasm] -> Chloramphenicol [extracellular space] + H+ [cytosol] | several | - | (MEX5218446_1 and MEX5219289_1) or (MEX5218922_1 and MEX5219289_1) or (MEX5216385_1 and MEX5218999_1 and MEX5219001_1) or (MEX5217706_1 and MEX5218446_1 and MEX5219289_1) | -
CRO4tex: Cromate transport via diffusion (extracellular to periplasm) | Chromate [extracellular space] <-> Chromate [periplasm] | several | - | MEX5218311_1 or MEX5218620_1 | -
CU2tonex: Cupper transport via ton system  extracellular | Copper [extracellular space] + H+ [periplasm] -> Copper [periplasm] + H+ [cytosol] | several | - | MEX5216796_1 and MEX5219210_1 | -
DDCAtexi: Fatty acid (dodecanoate) transport via facilitated irreversible diffusion (extracellular to periplasm) | Dodecanoate (n-C12:0) [extracellular space] -> Dodecanoate (n-C12:0) [periplasm] | several | - | MEX5218022_1 or MEX5218043_1 | -
DOXRBCNtpp: Doxorubicin transport via TolC system | Doxorubicin [periplasm] + H+ [periplasm] -> Doxorubicin [extracellular space] + H+ [cytosol] | several | - | (MEX5218446_1 and MEX5219289_1) or (MEX5218922_1 and MEX5219289_1) | -
FE3DCITtonex: Ferric-dicitrate transport via ton system (extracellular) | Fe(III)dicitrate [extracellular space] + H+ [periplasm] -> Fe(III)dicitrate [periplasm] + H+ [cytosol] | several | - | (MEX5216795_1 and MEX5216796_1 and MEX5217045_1) or (MEX5216796_1 and MEX5217045_1 and MEX5219210_1) or (MEX5216796_1 and MEX5217137_1 and MEX5218918_1) | -
FEENTERtonex: Fe-enterobactin transport via ton system (extracellular) | Fe-enterobactin [extracellular space] + H+ [periplasm] -> Fe-enterobactin [periplasm] + H+ [cytosol] | several | - | (MEX5216795_1 and MEX5216796_1) or (MEX5216796_1 and MEX5218918_1) or (MEX5216796_1 and MEX5219210_1) | -
FEOXAMtonex: Ferroxamine transport via ton system (extracellular) | Generic ferrioxamine-Fe-III [extracellular space] + H+ [periplasm] -> Generic ferrioxamine-Fe-III [periplasm] + H+ [cytosol] | several | - | (MEX5216796_1 and MEX5218918_1) or (MEX5216796_1 and MEX5219210_1) or (MEX5216795_1 and MEX5216796_1 and MEX5217131_1) | -
FUSAtpp: Fusidic acid transport via TolC system | Fusidic acid [periplasm] + H+ [periplasm] -> Fusidic acid [extracellular space] + H+ [cytosol] | several | - | (MEX5218446_1 and MEX5219289_1) or (MEX5218922_1 and MEX5219289_1) | -
GUAtex: Guanine transport via diffusion (extracellular to periplasm) | Guanine [extracellular space] <-> Guanine [periplasm] | several | - | MEX5218311_1 or MEX5218620_1 | -
HDCAtexi: Hexadecanoate transport via facilitated irreversible diffusion (extracellular to periplasm) | Hexadecanoate (n-C16:0) [extracellular space] -> Hexadecanoate (n-C16:0) [periplasm] | several | - | MEX5218022_1 or MEX5218043_1 | -
HDCEAtexi: Hexadecenoate transport via facilitated irreversible diffusion (extracellular to periplasm) | Hexadecenoate (n-C16:1) [extracellular space] -> Hexadecenoate (n-C16:1) [periplasm] | several | - | MEX5218022_1 or MEX5218043_1 | -
IBTtex: Isobutyrate transport via diffusion (extracellular to periplasm) | Isobutyrate [extracellular space] <-> Isobutyrate [periplasm] | several | - | MEX5218311_1 or MEX5218620_1 | -
LCYSTtex: L-cysteate transport via ABC system  (extracellular to periplasm) | L-Cysteate [extracellular space] <-> L-Cysteate [periplasm] | several | - | MEX5218311_1 or MEX5218620_1 | -
LNLCtexi: Linoleic acid  n C182  transport periplasm | Linoleic acid (all cis C18:2) n-6 [extracellular space] -> Linoleic acid (all cis C18:2) n-6 [periplasm] | several | - | MEX5218043_1 | -
OCDCAtexi: Octadecanoate transport via facilitated irreversible diffusion (extracellular to periplasm) | Octadecanoate (n-C18:0) [extracellular space] -> Octadecanoate (n-C18:0) [periplasm] | several | - | MEX5218022_1 or MEX5218043_1 | -
OCDCEAtexi: Octadecenoate (n-C18:1) transport via facilitated irreversible diffusion (extracellular to periplasm) | Octadecenoate (n-C18:1) [extracellular space] -> Octadecenoate (n-C18:1) [periplasm] | several | - | MEX5218022_1 or MEX5218043_1 | -
OXFOtex: Oxalate:Formate antiporter (extracellular to periplasm) | Oxalate [extracellular space] <-> Oxalate [periplasm] | several | - | MEX5218311_1 or MEX5218620_1 | -
PHEMEtonex: Heme ton dependend transport system  extracellular to periplasm | H+ [periplasm] + Protoheme [extracellular space] -> H+ [cytosol] + Protoheme [periplasm] | several | - | MEX5216796_1 and MEX5219210_1 | -
PTAtex: Pentanoate transport via diffusion (extracellular to periplasm) | Pentanoate [extracellular space] <-> Pentanoate [periplasm] | several | - | MEX5218311_1 or MEX5218620_1 | -
PTSLAtexi: 6E  Octadec 6 enoic acid transport via facilitated irreversible diffusion  extracellular to periplasm | Petroselaidic acid [extracellular space] -> Petroselaidic acid [periplasm] | several | - | MEX5218043_1 | -
SALCHS4FEtonex: Salmochelin S4 Fe III transport via ton system extracellular | H+ [periplasm] + Salmochelin-S4-Fe-III [extracellular space] -> H+ [cytosol] + Salmochelin-S4-Fe-III [periplasm] | several | - | (MEX5216795_1 and MEX5216796_1) or (MEX5216795_1 and MEX5216796_1 and MEX5218030_1) | -
SHEMEtonex: Siroheme ton dependend transport system  extracellular to periplasm | H+ [periplasm] + Siroheme [extracellular space] -> H+ [cytosol] + Siroheme [periplasm] | several | - | MEX5216796_1 and MEX5219210_1 | -
TOLtex: Toluene  outer membrane porin transport | Toluene [extracellular space] <-> Toluene [periplasm] | several | - | MEX5218311_1 or MEX5218620_1 | -
TTDCAtexi: Tetradecanoate transport via facilitated irreversible diffusion (extracellular to periplasm) | Tetradecanoate (n-C14:0) [extracellular space] -> Tetradecanoate (n-C14:0) [periplasm] | several | - | MEX5218022_1 or MEX5218043_1 | -
TTDCEAtexi: Tetradecenoate transport via facilitated irreversible diffusion (extracellular to periplasm) | Tetradecenoate (n-C14:1) [extracellular space] -> Tetradecenoate (n-C14:1) [periplasm] | several | - | MEX5218022_1 or MEX5218043_1 | -
TTRCYCtpp: Tetracycline transport via TolC system | H+ [periplasm] + Tetracycline [periplasm] -> H+ [cytosol] + Tetracycline [extracellular space] | several | - | (MEX5218446_1 and MEX5219289_1) or (MEX5218922_1 and MEX5219289_1) or (MEX5216385_1 and MEX5218999_1 and MEX5219001_1) or (MEX5217706_1 and MEX5218446_1 and MEX5219289_1) | -
VACCtex: Vacenic acid  transport via  extracellular to periplasm | Vaccenic acid [extracellular space] -> Vaccenic acid [periplasm] | several | - | MEX5218043_1 | -
NOVBCNtex: Novobiocin transport via diffusion (extracellular to periplasm) | Novobiocin [extracellular space] <-> Novobiocin [periplasm] | several | - | none (spontaneous) | -
NOVBCNtpp: Novobiocin transport via TolC system | H+ [periplasm] + Novobiocin [periplasm] -> H+ [cytosol] + Novobiocin [extracellular space] | several | - | (MEX5218446_1 and MEX5219289_1) or (MEX5218922_1 and MEX5219289_1) | -
Boundary reactions, extracellular space, both ways: 2,5-diketo-D-gluconate; 4 Oxopentanoate; N-Acetylneuraminate; L alaninylhistidine; L alaninylleucine; L alaninylthreonine; L alaninyltryptophan; Ampicillin; Beta alanylL alanine; Beta alanyl beta alanine; Beta alanylL glycine; Beta alanylL leucine; Beta Alaninamide; L-Carnosine; Choline sulfate; Coniferol; D-Lysine; D-Ornithine; Ferulate; L glycinylglutamine; L glycinylglutamate; L Glycinylmethionine; Glycylphenylalanine; L glycinylserine; L histidinylglycine; L histidinylhistidine; Leucylleucine; M-Xylene; Pentanesulfonate; Diphosphate; P-methyltoluene; Vanillin; Vanillate.
Boundary reactions, periplasm, both ways: Flavin adenine dinucleotide oxidized; FMN C17H19N4O9P; 3 Hydroxy 4 acetylthiobutanoic acid; Indole 3 acetate; 3 hydroxynonanoic acid; 3 Hydroxy 6acetylthiohexanoic acid.
Boundary reactions, extracellular space, leaves the system: Maltohexaose; Maltose; 2 4 6 Trinitrotoluene.